A KEGG organism pathway
Organism: Hemiscyllium ocellatum (epaulette shark) (Eukaryotes > Animals > other Vertebrates > Cartilaginous fishes)
Genes are placed on KEGG's reference pathway by orthology. The organism may not use every step.

Interactions and regulation (reference wiring, genes placed by orthology):
Key: -> activation, -| inhibition, => induced expression, =| repressed expression, --- binding, -+- dissociation, ..> indirect effect, -/- lost interaction, ... state change.
prdx4 -| 132820159 [XIAP]
132820159 [XIAP] -| casp3b/casp7/132836960 [CASP7]; 132830335 [TRAF4]
casp3b/casp7/132836960 [CASP7] -| btf3l4/btf3; lmnb1/lmnb2; eif5; parp1
132830335 [TRAF4] -> map3k5/132830155 [MAP3K5]
map3k5/132830155 [MAP3K5] -> mapk10/132823401 [JNK]/132835028 [JNK] (indirect effect)
mapk10/132823401 [JNK]/132835028 [JNK] -> jun (phosphorylation)
jun => dusp10
dusp10 -| mapk10/132823401 [JNK]/132835028 [JNK]
eif2ak3 -> 132831452 [ATF4]
132831452 [ATF4] -| 132820159 [XIAP] (repression)
132822081 [HTRA2] -| 132820159 [XIAP]
egfra -> 132826791 [KRAS]/132831454 [KRAS]
132826791 [KRAS]/132831454 [KRAS] -> braf
braf -> mapk1
the complex of stk3 + sav1 + lats1 -| 132820159 [XIAP] (repression)
atm -> tp63
atr -> tp63
traf6 -> the complex of tab2 + map3k7
map3k7 -> map2k7 (phosphorylation)
map2k7 -> mapk10/132823401 [JNK]/132835028 [JNK] (phosphorylation)

Genes:
btf3l4 (132818765): nascent polypeptide-associated complex subunit beta [K01527]
btf3 (132822808): nascent polypeptide-associated complex subunit beta [K01527]
apaf1 (132826754): apoptotic protease-activating factor [K02084]
boka (132821971): Bcl-2-related ovarian killer protein [K02561]
traf6 (132824362): TNF receptor-associated factor 6 [K03175; EC 2.3.2.27]
eif5 (132818328): translation initiation factor 5 [K03262]
prdx4 (132820663): peroxiredoxin-4 isoform X1 [K03386; EC 1.11.1.24]
egfra (132815743): epidermal growth factor receptor isoform X1 [K04361; EC 2.7.10.1]
braf (132825020): serine/threonine-protein kinase B-raf isoform X1 [K04365; EC 2.7.11.1]
mapk1 (132827194): mitogen-activated protein kinase 1 [K04371; EC 2.7.11.24]
132831452: cyclic AMP-dependent transcription factor ATF-4 [K04374]
casp3b (132822156): caspase-3b [K04397; EC 3.4.22.60]
casp7 (132826298): caspase-7 [K04397; EC 3.4.22.60]
132836960: caspase-7-like [K04397; EC 3.4.22.60]
tab2 (132819859): TGF-beta-activated kinase 1 and MAP3K7-binding protein 2 [K04404]
stk3 (132815109): serine/threonine kinase 3 [K04412]
132830155: mitogen-activated protein kinase kinase kinase 5-like isoform X1 [K04426; EC 2.7.11.25]
map3k5 (132832175): mitogen-activated protein kinase kinase kinase 5 [K04426; EC 2.7.11.25]
map3k7 (132832413): mitogen-activated protein kinase kinase kinase 7 isoform X1 [K04427; EC 2.7.11.25]
map2k7 (132835794): dual specificity mitogen-activated protein kinase kinase 7 isoform X1 [K04431; EC 2.7.12.2]
mapk10 (132820108): mitogen-activated protein kinase 10 isoform X1 [K04440; EC 2.7.11.24]
132823401: mitogen-activated protein kinase 9 isoform X1 [K04440; EC 2.7.11.24]
132835028: mitogen-activated protein kinase 8 isoform X1 [K04440; EC 2.7.11.24]
jun (132818750): transcription factor AP-1 [K04448]
132820159: E3 ubiquitin-protein ligase XIAP-like isoform X1 [K04725; EC 2.3.2.27]
aifm1 (132820220): apoptosis-inducing factor 1 [K04727; EC 1.-.-.-]
atm (132816941): serine-protein kinase ATM [K04728; EC 2.7.11.1]
mfn2 (132833518): mitofusin-2 [K06030; EC 3.6.5.-]
atr (132821760): serine/threonine-protein kinase ATR [K06640; EC 2.7.11.1]
lmnb1 (132823786): lamin-B1 [K07611]
lmnb2 (132828890): lamin-B2 [K07611]
132826791: GTPase KRas [K07827]
132831454: GTPase KRas [K07827]
rhot1a (132827909): mitochondrial Rho GTPase 1 [K07870; EC 3.6.5.-]
132822081: HtrA serine peptidase 2 [K08669; EC 3.4.21.108]
132817493: cytochrome c iso-1/iso-2 [K08738]
lats1 (132833724): serine/threonine-protein kinase LATS1 [K08791; EC 2.7.11.1]
eif2ak3 (132825534): eukaryotic translation initiation factor 2-alpha kinase 3 isoform X1 [K08860; EC 2.7.11.1]
132830335: TNF receptor-associated factor 4 [K09848]
tp63 (132821822): tumor protein p63 [K10149]
birc6 (132819680): baculoviral IAP repeat-containing protein 6 isoform X1 [K10586; EC 2.3.2.23]
sav1 (132817918): scaffold protein salvador [K16686]
si:dkey-32e23.4 (132809025): dynamin-1-like protein isoform X1 [K17065; EC 3.6.5.5]
132824970: dynamin-1-like protein [K17065; EC 3.6.5.5]
dusp10 (132819426): dual specificity protein phosphatase 10 [K20216; EC 3.1.3.16, 3.1.3.48]
parp1 (132830735): poly [ADP-ribose] polymerase 1 [K24070; EC 2.4.2.30]

This pathway is Apoptosis - fly - Hemiscyllium ocellatum (epaulette shark).
KEGG pathway hoc04214
Class: Cellular Processes > Cell growth and death
